Organism: Weissella kandleri. Proteins placed by automatic annotation (unreviewed entries).

Member: D-alanine--D-alanine ligase (EC 6.3.2.4). Genes: ddl (IV73_GL001037, A0A0R2JCC9)
  2 D-alanine + ATP = D-alanyl-D-alanine + ADP + phosphate + H(+) [RHEA:11224]
Member: UDP-N-acetylmuramate dehydrogenase (EC 1.3.1.98). Genes: murB (IV73_GL001110, A0A0R2JC59)
  UDP-N-acetyl-alpha-D-muramate + NADP(+) = UDP-N-acetyl-3-O-(1-carboxyvinyl)-alpha-D-glucosamine + NADPH + H(+) [RHEA:12248]
Member: glutamate racemase (EC 5.1.1.3). Genes: murI (IV73_GL000880, A0A0R2JCS6)
  L-glutamate = D-glutamate [RHEA:12813]
Member: UDP-N-acetylmuramoyl-L-alanine--D-glutamate ligase (EC 6.3.2.9). Genes: murD (IV73_GL000205, A0A0R2JEC7)
  UDP-N-acetyl-alpha-D-muramoyl-L-alanine + D-glutamate + ATP = UDP-N-acetyl-alpha-D-muramoyl-L-alanyl-D-glutamate + ADP + phosphate + H(+) [RHEA:16429]
Member: UDP-N-acetylglucosamine 1-carboxyvinyltransferase (EC 2.5.1.7). Genes: murA (IV73_GL000522, A0A0R2JDD2)
  phosphoenolpyruvate + UDP-N-acetyl-alpha-D-glucosamine = UDP-N-acetyl-3-O-(1-carboxyvinyl)-alpha-D-glucosamine + phosphate [RHEA:18681]
Member: phospho-N-acetylmuramoyl-pentapeptide-transferase (EC 2.7.8.13). Genes: mraY (IV73_GL000204, A0A0R2JNV4)
  UDP-N-acetyl-alpha-D-muramoyl-L-alanyl-gamma-D-glutamyl-L-lysyl-D-alanyl-D-alanine + di-trans,octa-cis-undecaprenyl phosphate = Mur2Ac(oyl-L-Ala-gamma-D-Glu-L-Lys-D-Ala-D-Ala)-di-trans,octa-cis-undecaprenyl diphosphate + UMP [RHEA:21920]
Member: undecaprenyldiphospho-muramoylpentapeptide beta-N-acetylglucosaminyltransferase (EC 2.4.1.227). Genes: murG (IV73_GL000206, A0A0R2JEE3)
  Mur2Ac(oyl-L-Ala-gamma-D-Glu-L-Lys-D-Ala-D-Ala)-di-trans,octa-cis-undecaprenyl diphosphate + UDP-N-acetyl-alpha-D-glucosamine = beta-D-GlcNAc-(1->4)-Mur2Ac(oyl-L-Ala-gamma-D-Glu-L-Lys-D-Ala-D-Ala)-di-trans,octa-cis-undecaprenyl diphosphate + UDP + H(+) [RHEA:23192]
Member: UDP-N-acetylmuramate--L-alanine ligase (EC 6.3.2.8). Genes: murC (IV73_GL000698, A0A0R2JC99)
  UDP-N-acetyl-alpha-D-muramate + L-alanine + ATP = UDP-N-acetyl-alpha-D-muramoyl-L-alanine + ADP + phosphate + H(+) [RHEA:23372]
Member: UDP-N-acetylmuramoyl-tripeptide--D-alanyl-D-alanine ligase (EC 6.3.2.10). Genes: murF (IV73_GL000555, A0A0R2JDH1)
  D-alanyl-D-alanine + UDP-N-acetyl-alpha-D-muramoyl-L-alanyl-gamma-D-glutamyl-meso-2,6-diaminopimelate + ATP = UDP-N-acetyl-alpha-D-muramoyl-L-alanyl-gamma-D-glutamyl-meso-2,6-diaminopimeloyl-D-alanyl-D-alanine + ADP + phosphate + H(+) [RHEA:28374]
  UDP-N-acetyl-alpha-D-muramoyl-L-alanyl-gamma-D-glutamyl-L-lysine + D-alanyl-D-alanine + ATP = UDP-N-acetyl-alpha-D-muramoyl-L-alanyl-gamma-D-glutamyl-L-lysyl-D-alanyl-D-alanine + ADP + phosphate + H(+) [RHEA:16085]
Member: lipid II isoglutaminyl synthase (glutamine-hydrolyzing) (EC 6.3.5.13); glutaminase (EC 3.5.1.2). Genes: gatD (IV73_GL000443, A0A0R2JDC3)
  beta-D-GlcNAc-(1->4)-Mur2Ac(oyl-L-Ala-gamma-D-Glu-L-Lys-D-Ala-D-Ala)-di-trans,octa-cis-undecaprenyl diphosphate + L-glutamine + ATP + H2O = beta-D-GlcNAc-(1->4)-Mur2Ac(oyl-L-Ala-D-isoglutaminyl-L-Lys-D-Ala-D-Ala)-di-trans,octa-cis-undecaprenyl diphosphate + L-glutamate + ADP + phosphate + H(+) [RHEA:57928]
  L-glutamine + H2O = L-glutamate + NH4(+) [RHEA:15889]
Member: lipid II isoglutaminyl synthase (glutamine-hydrolyzing) (EC 6.3.5.13). Genes: murT (IV73_GL000442, A0A0R2JD49)
  beta-D-GlcNAc-(1->4)-Mur2Ac(oyl-L-Ala-gamma-D-Glu-L-Lys-D-Ala-D-Ala)-di-trans,octa-cis-undecaprenyl diphosphate + L-glutamine + ATP + H2O = beta-D-GlcNAc-(1->4)-Mur2Ac(oyl-L-Ala-D-isoglutaminyl-L-Lys-D-Ala-D-Ala)-di-trans,octa-cis-undecaprenyl diphosphate + L-glutamate + ADP + phosphate + H(+) [RHEA:57928]
  beta-D-GlcNAc-(1->4)-Mur2Ac(oyl-L-Ala-gamma-D-Glu-L-Lys-D-Ala-D-Ala)-di-trans,octa-cis-undecaprenyl diphosphate + ATP = beta-D-GlcNAc-(1->4)-Mur2Ac(oyl-L-Ala-gamma-D-O-P-Glu-L-Lys-D-Ala-D-Ala)-di-trans,octa-cis-undecaprenyl diphosphate + ADP [RHEA:59488]
  beta-D-GlcNAc-(1->4)-Mur2Ac(oyl-L-Ala-gamma-D-O-P-Glu-L-Lys-D-Ala-D-Ala)-di-trans,octa-cis-undecaprenyl diphosphate + NH4(+) = beta-D-GlcNAc-(1->4)-Mur2Ac(oyl-L-Ala-D-isoglutaminyl-L-Lys-D-Ala-D-Ala)-di-trans,octa-cis-undecaprenyl diphosphate + phosphate + H(+) [RHEA:57932]
Other members. Genes: murE (IV73_GL000789, A0A0R2JL20)

Pathway: peptidoglycan biosynthesis (cell wall biogenesis) in Weissella kandleri.
